Pathway: Sulfur metabolism - Aquihabitans sp. G128
KEGG pathway aqz00920
Organism: Aquihabitans sp. G128 (Prokaryotes > Bacteria > Actinomycetota > Aquihabitans)
Derived from the reference map by orthology, which does not show that the pathway is active here.
Class: Metabolism > Energy metabolism

Sulfur is an essential element for life and the metabolism of organic sulfur compounds plays an important role in the global sulfur cycle. Sulfur occurs in various oxidation states ranging from +6 in sulfate to -2 in sulfide (H2S). Sulfate reduction can occur in both an energy consuming assimilatory pathway and an energy producing dissimilatory pathway. The assimilatory pathway, which is found in a wide range of organisms, produces reduced sulfur compounds for the biosynthesis of S-containing amino acids and does not lead to direct excretion of sulfide. In the dissimilatory pathway, which is restricted to obligatory anaerobic bacterial and archaeal lineages, sulfate (or sulfur) is the terminal electron acceptor of the respiratory chain producing large quantities of inorganic sulfide. Both pathways start from the activation of sulfate by reaction with ATP to form adenylyl sulfate (APS). In the assimilatory pathway APS is converted to 3'-phosphoadenylyl sulfate (PAPS) and then reduced to sulfite, and sulfite is further reduced to sulfide by the assimilatory sulfite reductase. In the dissimilatory pathway APS is directly reduced to sulfite, and sulfite is further reduced to sulfide by the dissimilatory sulfite reductase. The capacity for oxidation of sulfur is quite widespread among bacteria and archaea, comprising phototrophs and chemolithoautotrophs. The SOX (sulfur-oxidation) system is a well-known sulfur oxidation pathway and is found in both photosynthetic and non-photosynthetic sulfur-oxidizing bacteria. Green sulfur bacteria and purple sulfur bacteria carry out anoxygenic photosynthesis with reduced sulfur compounds such as sulfide and elemental sulfur, as well as thiosulfate (in some species with the SOX system), as the electron donor for photoautotrophic growth. In some chemolithoautotrophic sulfur oxidizers (such as Thiobacillus denitrificans), it has been suggested that dissimilatory sulfur reduction enzymes operate in the reverse direction, forming a sulfur oxidation pathway from sulfite to APS and then to sulfate.

Assimilatory sulfate reduction, sulfate => H2S (module M00176, partly present):
1. Sulfate <=> Adenylyl sulfate. ATP + Sulfate <=> Diphosphate + Adenylyl sulfate (R00529, EC 2.7.7.4). Catalysed by sulfate adenylyltransferase subunit 1: cysN (KSP35_01295).
2. Adenylyl sulfate => 3'-Phosphoadenylyl sulfate. ATP + Adenylyl sulfate <=> ADP + 3'-Phosphoadenylyl sulfate (R00509, EC 2.7.1.25). Catalysed by adenylylsulfate kinase: cysC (KSP35_01300).
3. 3'-Phosphoadenylyl sulfate => Sulfite. Thioredoxin + 3'-Phosphoadenylyl sulfate <=> Thioredoxin disulfide + Sulfite + Adenosine 3',5'-bisphosphate (R02021, EC 1.8.4.8). Catalysed by phosphoadenosine phosphosulfate reductase: KSP35_07825.
4. Sulfite <=> Hydrogen sulfide. Hydrogen sulfide + 6 Oxidized ferredoxin + 3 H2O <=> Sulfite + 6 Reduced ferredoxin + 6 H+ (R00859, EC 1.8.7.1). Catalysed by sulfite reductase (ferredoxin): KSP35_07820.

Further reactions:
3-(Methylthio)propanoyl-CoA => 3-(Methylthio)acryloyl-CoA. 3-(Methylthio)propanoyl-CoA + Acceptor <=> 3-(Methylthio)acryloyl-CoA + Reduced acceptor (R11130, EC 1.3.99.41). Catalysed by 3-(methylsulfanyl)propanoyl-CoA dehydrogenase: KSP35_01635.
3'-Phosphoadenylyl sulfate => Adenylyl sulfate. 3'-Phosphoadenylyl sulfate + H2O <=> Adenylyl sulfate + Orthophosphate (R00508, EC 3.1.3.7). Catalysed by 3'(2'), 5'-bisphosphate nucleotidase: KSP35_01280.
O-Succinyl-L-homoserine + Hydrogen sulfide => Succinate + L-Homocysteine. O-Succinyl-L-homoserine + Hydrogen sulfide <=> L-Homocysteine + Succinate (R01288, EC 2.5.1.-). Catalysed by O-succinylhomoserine sulfhydrylase: KSP35_01705.
Thiosulfate => Sulfite. Thiosulfate + Cyanide ion <=> Sulfite + Thiocyanate (R01931, EC 2.8.1.1). Catalysed by thiosulfate/3-mercaptopyruvate sulfurtransferase: KSP35_06610.
L-Homoserine => O-Succinyl-L-homoserine. Succinyl-CoA + L-Homoserine <=> CoA + O-Succinyl-L-homoserine (R01777, EC 2.3.1.46). Catalysed by homoserine O-acetyltransferase/O-succinyltransferase: KSP35_01700.
Taurine => Sulfite. Taurine + 2-Oxoglutarate + Oxygen <=> Sulfite + Aminoacetaldehyde + Succinate + CO2 (R05320, EC 1.14.11.17). Catalysed by taurine dioxygenase: KSP35_13635.
Alkanesulfonate => Sulfite. Alkanesulfonate + Reduced FMN + Oxygen <=> Aldehyde + FMN + Sulfite + H2O (R07210, EC 1.14.14.5). Catalysed by FMN reductase: KSP35_13340; alkanesulfonate monooxygenase: KSP35_13345, KSP35_18690.
Methanesulfonic acid => Sulfite. Methanesulfonic acid + Reduced FMN + Oxygen <=> FMN + Sulfite + H2O + Formaldehyde (R10206, EC 1.14.14.34, 1.14.14.5). Catalysed by FMN reductase: KSP35_13340; alkanesulfonate monooxygenase: KSP35_13345, KSP35_18690.

Other genes on the map:
KSP35_02150: sulfate ABC transporter substrate-binding protein [K23163]
cysT (KSP35_02155): sulfate ABC transporter permease subunit CysT [K02046]
KSP35_02160: sulfate ABC transporter permease subunit [K02047]
KSP35_02165: sulfate ABC transporter ATP-binding protein [K02045; EC 7.3.2.3]
KSP35_13355: ABC transporter substrate-binding protein [K15551]
KSP35_13360: ABC transporter permease [K15552]
KSP35_13350: ABC transporter ATP-binding protein [K10831; EC 7.6.2.7]
KSP35_13650: ABC transporter substrate-binding protein [K15553]
KSP35_13645: ABC transporter permease [K15554]
KSP35_13640: ABC transporter ATP-binding protein [K15555; EC 7.6.2.14]
